Organism: Streptacidiphilus jiangxiensis. Proteins placed by automatic annotation (unreviewed entries).

Sub-pathway: 5-aminolevulinate from L-glutamyl-tRNA(Glu)
Step 1 of 2: glutamyl-tRNA reductase (EC 1.2.1.70). Genes: hemA (SAMN05414137_108272, A0A1H7Q3L3)
  (S)-4-amino-5-oxopentanoate + tRNA(Glu) + NADP(+) = L-glutamyl-tRNA(Glu) + NADPH + H(+) [RHEA:12344]
Step 2 of 2: glutamate-1-semialdehyde 2,1-aminomutase (EC 5.4.3.8). Genes: hemL (SAMN05414137_108301, A0A1H7Q5U0)
  (S)-4-amino-5-oxopentanoate = 5-aminolevulinate [RHEA:14265]

Sub-pathway: coproporphyrinogen-III from 5-aminolevulinate
Step 1 of 4: porphobilinogen synthase (EC 4.2.1.24). Genes: SAMN05414137_108275 (A0A1H7Q438)
  2 5-aminolevulinate = porphobilinogen + 2 H2O + H(+) [RHEA:24064]
Step 4 of 4: uroporphyrinogen decarboxylase (EC 4.1.1.37). Genes: hemE (SAMN05414137_104274, A0A1H7KZC8)
  uroporphyrinogen III + 4 H(+) = coproporphyrinogen III + 4 CO2 [RHEA:19865]

Pathway: protoporphyrin-IX biosynthesis (porphyrin-containing compound metabolism) in Streptacidiphilus jiangxiensis.
